EMBL GEMs Spirulina subsalsa PCC 9445, a genome-scale metabolic model of Spirulina subsalsa PCC 9445: subsystems with one or two reactions
The model file names no subsystems; reactions are grouped by the subsystem or pathway that their identifiers have in BiGG, VMH, KEGG or MetaCyc, so a group may be only a fragment of its pathway.

Nucleotides and nucleic acids
- ATP + Deoxycytidine -> ADP + DCMP + H+ in the cytosol. Deoxycytidine kinase (EC 2.7.1.145, 2.7.1.213, 2.7.1.74), no gene assigned.
- 2 H2O + O2 + Urate -> Allantoin + CO2 + Hydrogen peroxide in the cytosol. Uricase (EC 1.7.3.3), encoded by WP_017302766.1 or WP_017306208.1.

Nucleotide Metabolism
- AMP + Inorganic triphosphate <-> ADP + Diphosphate in the cytosol. Adenylate kinase (Inorganic triphosphate) (EC 2.7.4.3), encoded by WP_017307001.1.
- ATP + Ammonium + UTP -> ADP + CTP + 2 H+ + Phosphate in the cytosol. CTP synthase  NH3 (EC 6.3.4.2), encoded by WP_017303423.1.

Nucleotides
- DAMP + DATP <-> 2 DADP in the cytosol. Adenylate kinase (d form), encoded by WP_017307001.1.
- ATP + H+ + Sulfate -> Adenosine 5'-phosphosulfate + Diphosphate in the cytosol. Sulfate adenylyltransferase (EC 2.7.7.4), encoded by WP_017303136.1.

Thiamine metabolism
- 5-amino-1-(5-phospho-D-ribosyl)imidazole + 2 H+ -> 4-Amino-5-hydroxymethyl-2-methylpyrimidine + Glycolaldehyde + Phosphate in the cytosol. 4 amino 5 hydroxymethyl 2 methylpyrimidine synthetase, encoded by WP_026079731.1.
- H2O + Thiamin -> 4-Amino-5-hydroxymethyl-2-methylpyrimidine + 4-Methyl-5-(2-hydroxyethyl)-thiazole + H+ in the cytosol. Thiaminase (EC 3.5.99.2), encoded by WP_017304320.1.

IMP Biosynthesis
- 5-amino-1-(5-phospho-D-ribosyl)imidazole + CO2 <-> 5-amino-1-(5-phospho-D-ribosyl)imidazole-4-carboxylate + H+ in the cytosol. Phosphoribosylaminoimidazole carboxylase (EC 4.1.1.21), encoded by WP_017305331.1 and WP_017307171.1.

Glycerolipid metabolism
- D-Glyceraldehyde + H+ + NADPH -> Glycerol + NADP+ in the cytosol. Alcohol dehydrogenase  glycerol  NADP (EC 1.1.1.72), encoded by WP_017307034.1.
- D-Glyceraldehyde + H2O + NAD+ -> (R)-Glycerate + 2 H+ + NADH in the cytosol. D-Glyceraldehyde dehydrogenase (EC 1.2.1.3), encoded by WP_017306063.1.

Ubiquinone Biosynthesis
- 2-Demethylmenaquinone 8 + S-Adenosyl-L-methionine + H+ -> S-Adenosyl-L-homocysteine + Menaquinol 8 in the cytosol. S-adenosylmethione:2-demthylmenaquinone methyltransferase (menaquinone 8), encoded by WP_017303879.1.

beta-Alanine metabolism
- Beta-Alanine + Pyruvate <-> L-Alanine + Malonate semialdehyde in the cytosol. B alanine pyruvate aminotransferase (EC 2.6.1.18), no gene assigned.

ATP-driven transport
- ATP [cytosol] + H2O [cytosol] + L-Arginine [extracellular space] -> ADP [cytosol] + L-Arginine [cytosol] + H+ [cytosol] + Phosphate [cytosol]. L-arginine transport via ABC system (EC 3.6.3.21), encoded by WP_017303908.1 and WP_017303909.1 and WP_017303910.1.

Urea cycle/amino group metabolism
- L-Arginine + H2O -> Ornithine + Urea in the cytosol. Arginase (EC 3.5.3.1), encoded by WP_017306503.1.

Glycine, serine and threonine metabolism
- Betaine aldehyde + H2O + NAD+ -> Glycine betaine + 2 H+ + NADH in the cytosol. Betaine-aldehyde dehydrogenase (EC 1.2.1.8), no gene assigned.
- NAD+ + Dihydrolipoyl carrier protein LarG -> H+ + NADH + Lipoyl carrier protein LarG in the cytosol. Dihydrolipoamide dehydrogenase, no gene assigned.

Other Amino Acid Metabolism
- Choline + NAD+ -> Betaine aldehyde + H+ + NADH in the cytosol. Choline dehydrogenase (EC 1.1.1.1), encoded by WP_017304998.1.
- L-Alanine + Reduced glutathione -> Cys-Gly + 5 L Glutamyl L alanine in the cytosol. G glutamyltransferase (EC 2.3.2.2), no gene assigned.

cyanophycin metabolism
- 2 H2O + Cyanophycin (multi-Larginyl-poli [L--aspartic acid]) polimer (n+2) -> L-Arginine + L-Aspartate + Cyanophycin (multi-Larginyl-poli [L--aspartic acid]) polimer (n) in the cytosol. Cyanophycinase, encoded by WP_026079986.1.
- L-Arginine + L-Aspartate + 2 ATP + Cyanophycin (multi-Larginyl-poli [L--aspartic acid]) polimer (n) -> 2 ADP + 2 H+ + 2 Phosphate + Cyanophycin (multi-Larginyl-poli [L--aspartic acid]) polimer (n+2) in the cytosol. Cyanophycin sinthetase, encoded by WP_026079987.1.

Purine metabolism
- ATP + Deoxyadenosine -> ADP + DAMP + H+ in the cytosol. Deoxyadenosine kinase (EC 2.7.1.76), no gene assigned.
- ATP + IDP -> ADP + ITP in the cytosol. Nucleoside diphosphate kinase  ATPIDP (EC 2.7.4.6), encoded by WP_026079437.1.

Pyrimidine metabolism
- CTP + H+ + H2O -> Ammonium + UTP in the cytosol. DCTP deaminase (EC 3.5.4.13), encoded by WP_083883610.1.
- H+ + IDP + Phosphoenolpyruvate -> ITP + Pyruvate in the cytosol. Pyruvate kinase(5) (EC 2.7.1.40), encoded by WP_017303107.1.

Folate biosynthesis
- Dihydroneopterin -> Glycolaldehyde + 2 Amino 4 hydroxy 6 hydroxymethyl 7 8 dihydropteridine in the cytosol. Dihydroneopterin aldolase, encoded by WP_017305892.1.
- Chorismate + Ammonium -> 4-amino-4-deoxychorismate + H2O in the cytosol. PABB (EC 2.6.1.85), no gene assigned.

Polyprenyl Metabolism
- Farnesyl diphosphate + 7 Isopentenyl diphosphate -> 7 Diphosphate + All trans Decaprenyl diphosphate in the cytosol. Decaprenyl synthase (EC 2.5.1.91), encoded by WP_017305756.1.
- Isopentenyl diphosphate + All trans Decaprenyl diphosphate -> Diphosphate + Undecaprenyl diphosphate in the cytosol. Undecaprenyl-diphosphate synthase, encoded by WP_017305756.1.

Valine, leucine and isoleucine degradation
- H2O + 2-Methylprop-2-enoyl-CoA -> (S)-3-Hydroxyisobutyryl-CoA in the cytosol. 3-hydroxyacyl-CoA dehydratase (3-hydroxyisobutyryl-CoA) (mitochondria) (EC 4.2.1.17), no gene assigned.

Fatty acid activation
- ATP + CoA + Hexadecanoate (n-C16:0) -> AMP + Palmitoyl-CoA (n-C16:0CoA) + Diphosphate in the cytosol. Fatty acid  CoA ligase  hexadecanoate (EC 6.2.1.3), encoded by WP_017305909.1.

Fatty Acid Metabolism
- ATP + 9 CoA + 7 FAD + 8 H2O + 8 NAD+ + Octadecenoate (n-C18:1) -> 9 Acetyl-CoA + AMP + 7 FADH2 + 8 H+ + 8 NADH + Diphosphate in the cytosol. FAO10, no gene assigned.
- ATP + 9 CoA + 8 FAD + 8 H2O + 8 NAD+ + Octadecanoate (n-C18:0) -> 9 Acetyl-CoA + AMP + 8 FADH2 + 8 H+ + 8 NADH + Diphosphate in the cytosol. Fatty acid oxidation (octadecanoate), no gene assigned.

Carbohydrates and related molecules
- H2O + Formamide -> Formate + Ammonium in the cytosol. FORAMD (EC 3.5.1.49), encoded by WP_017302826.1.

Membrane Metabolism
- 5 L Glutamyl L alanine -> L-Alanine + 5-Oxoproline in the cytosol. GGLUCT2, no gene assigned.

Glyoxylate Metabolism
- 2 Glyoxylate + H+ -> 2-Hydroxy-3-oxopropanoate + CO2 in the cytosol. Glyoxalate carboligase (EC 4.1.1.47), encoded by WP_017303026.1 and WP_017303099.1 and WP_017307226.1.
- ATP + (R)-Glycerate -> 3-Phospho-D-glycerate + ADP + H+ in the cytosol. Glycerate kinase (EC 2.7.1.31), encoded by WP_017305839.1.

Hydrogen production
- H2 + NADP+ -> H+ + NADPH in the cytosol. Bidirectional [NiFe] Hydrogenase (EC 1.12.1.5), encoded by WP_017305034.1 and WP_017305035.1 and WP_017305036.1 and WP_017305038.1 and WP_017305039.1.

Lipids
- NAD+ + 3-Hydroxy-2-methylpropanoate -> H+ + NADH + S Methylmalonate semialdehyde in the cytosol. 3 hydroxyacyl CoA dehydrogenase, no gene assigned.

Nitrite metabolism
- 2 H+ + NADH + Hydroxylamine -> H2O + NAD+ + Ammonium in the cytosol. Hydroxylamine reductase (EC 1.7.99.1), encoded by WP_017303451.1.
- Nitrate + Reduced thioredoxin -> H2O + Nitrite + Oxidized thioredoxin in the cytosol. NTRARz, encoded by WP_017304382.1.

Butanoate metabolism
- CO2 + H2O <-> H+ + Bicarbonate in the cytosol. HCO3 equilibration reaction (EC 4.2.1.1), encoded by WP_017304246.1 or WP_017305978.1 (can also be spontaneous).

Tyrosine metabolism
- 2-Hydroxyhepta-2-4-dienedioate <-> 2-Oxohept-3-ene-1,7-dioate in the cytosol. 2-hydroxyhepta-2,4-diene-1,7-dioate isomerase, encoded by WP_017305002.1.

Anaplerotic Pathway
- Menaquinol 8 + 2 Pyruvate + Dihydrolipoyl carrier protein LarG <-> 2 D-Lactate + Menaquinone 8 + Lipoyl carrier protein LarG in the cytosol. Lactate dehydrogenase, no gene assigned.

Starch and sucrose metabolism
- H2O + Maltose -> 2 D-Glucose in the cytosol. Alpha glucosidase (EC 3.2.1.20), encoded by WP_017305440.1.

Photosynthesis
- H+ + NADPH + 0.5 O2 -> H2O + NADP+ in the cytosol. Mehler reaction (EC 1.6.3.2), encoded by WP_017305350.1 or WP_017306523.1.
- Succinate [cytosol] + Plastoquinone [periplasm] -> Fumarate [cytosol] + Plastoquinol [periplasm]. Succinate dehydrogenase (periplasm), encoded by WP_017304477.1 and WP_017306151.1.

Inositol phosphate metabolism
- D-Glucose 6-phosphate -> 1D-myo-Inositol 1-phosphate in the cytosol. Myo Inositol 1 phosphate synthase (EC 5.5.1.4), encoded by WP_017307226.1.

1 2 Propanediol Catabolism
- CoA + NAD+ + Propanal <-> H+ + NADH + Propanoyl-CoA in the cytosol. Methylmalonate-semialdehyde dehydrogenase (propanol) (EC 1.2.1.87), encoded by WP_017306960.1.

Inositol Metabolism
- CoA + Malonate semialdehyde + NAD+ -> Acetyl-CoA + CO2 + NADH in the cytosol. Methylmalonate-semialdehyde dehydrogenase (malonic semialdehyde) (EC 1.2.1.27), encoded by WP_017306960.1.

Propanoate metabolism
- CoA + NAD+ + (S)-Methylmalonate semialdehyde -> CO2 + NADH + Propanoyl-CoA in the cytosol. (S)-Methylmalonate semialdehyde:NAD+ oxidoreductase (CoA-propanoylating) (EC 1.2.1.27), encoded by WP_017306960.1.

Mannitol Metabolism
- NAD+ + D-Mannitol -> D-Fructose + H+ + NADH in the cytosol. Mannitol dehydrogenase (fructose) (EC 1.1.1.67), encoded by WP_026079682.1.
- NAD+ + D-Mannitol <-> H+ + D-Mannose + NADH in the cytosol. Mannitol dehydrogenase (EC 1.1.1.255), encoded by WP_026079682.1.

NAD Metabolism
- ATP + Deamino-NAD+ + L-Glutamine + H2O -> AMP + L-Glutamate + H+ + NAD+ + Diphosphate in the cytosol. Nicotinate-mononucleotide adenylyltransferase (EC 6.3.5.1), encoded by WP_017304671.1.
- Phosphate + N Ribosylnicotinamide C11H15N2O5 <-> H+ + Nicotinamide + Alpha-D-Ribose 1-phosphate in the cytosol. Purine nucleoside phosphorylase (EC 2.4.2.1), no gene assigned.

Nicotinate and nicotinamide metabolism
- H+ + Nicotinate + 5-Phospho-alpha-D-ribose 1-diphosphate -> Nicotinate D-ribonucleotide + Diphosphate in the cytosol. NAPRTase (EC 2.4.2.11), encoded by WP_017303278.1.

Biomass and maintenance functions
- ATP + H2O -> ADP + H+ + Phosphate in the cytosol. Nucleoside-triphosphatase (ATP) (EC 3.6.4.9), encoded by WP_017303292.1 or WP_017303389.1 or WP_017306034.1 or WP_026079583.1.
- ATP + H2O -> ADP + H+ + Phosphate in the cytosol. ATP maintenance requirement (EC 3.6.1.15, 3.6.1.3, 3.6.1.5), spontaneous (no gene).

Nitrate Reduction Pathway
- 5 H+ + Nitrite + 2 Ferredoxin (reduced form 4:2) -> H2O + 2 Ferredoxin (oxidized form 4:2) + Hydroxylamine in the cytosol. Nitrite Reductase (hydroxylamine forming), no gene assigned.

Amino Acid Metabolism
- L-Glutamate 5-semialdehyde + H2O + NAD+ -> L-Glutamate + 2 H+ + NADH in the cytosol. PUTA3 (EC 1.2.1.88), encoded by WP_017305030.1.
- N2-Acetyl-L-ornithine + L-Glutamate <-> N-Acetyl-L-glutamate + Ornithine in the cytosol. Ornithine transacetylase (EC 2.3.1.35), encoded by WP_017302907.1 or WP_017307196.1.

Glycolysis
- CoA + FMN + H+ + Pyruvate -> Acetyl-CoA + CO2 + Reduced FMN in the cytosol. PDH2, no gene assigned.

Gluconeogenesis
- H+ + Pyruvate + Lipoamide -> CO2 + S-Acetyldihydrolipoamide in the cytosol. Pyruvate dehydrogenase (lipoamide) (EC 1.2.4.1), encoded by WP_017305540.1.
- CoA + S-Acetyldihydrolipoamide <-> Acetyl-CoA + Dihydrolipoamide in the cytosol. Pyruvate dehydrogenase (dihydrolipoamide) reversible (EC 2.3.1.12), encoded by WP_017304259.1.

TCA cycle
- NAD+ + Dihydrolipoamide -> H+ + NADH + Lipoamide in the cytosol. Pyruvate dehydrogenase (dihydrolipoamide dehydrogenase) reversible (EC 1.8.1.4), encoded by WP_017302955.1 or WP_017304852.1.

Respiration
- ATP + Diphosphate -> ADP + Inorganic triphosphate in the cytosol. Polyphosphate kinase, encoded by WP_017306274.1 or WP_017306373.1.
- ATP + Phosphate -> ADP + Diphosphate in the cytosol. Polyphosphate kinase, encoded by WP_017306373.1.

Calvin cycle/Pentose phosphate pathway
- ATP + D-Ribulose 5-phosphate -> ADP + H+ + D-Ribulose 1,5-bisphosphate in the cytosol. Phosphoribulokinase (EC 2.7.1.19), encoded by WP_017303295.1.

Vitamin B6 metabolism
- O2 + Pyridoxine -> Hydrogen peroxide + Pyridoxal in the cytosol. Pyridoxine oxidase (EC 1.4.3.5), encoded by WP_017306049.1 or WP_017306417.1.

Pyridoxine Metabolism
- 2 Hydrogen peroxide + Pyridoxamine -> 2 H2O + Ammonium + 0.5 O2 + Pyridoxal in the cytosol. Pyridoxal oxidase (EC 1.4.3.5), encoded by WP_017306417.1.

Carbon fixation
- O2 + D-Ribulose 1,5-bisphosphate -> 2-Phosphoglycolate + 3-Phospho-D-glycerate + 2 H+ in the cytosol. Ribulose-bisphosphate carboxylase (EC 4.1.1.39), encoded by WP_017305980.1 and WP_017305982.1.

Secondary transporters
- H+ [extracellular space] + D-Sorbitol [extracellular space] -> H+ [cytosol] + D-Sorbitol [cytosol]. D sorbitol transport in via proton symport, no gene assigned.

Cofactor Metabolism
- Fe2+ + Sirohydrochlorin 2 -> 2 H+ + Siroheme in the cytosol. SHCHF2, encoded by WP_017307042.1.

Glycogen and sucrose metabolism
- D-Fructose 6-phosphate + UDPglucose -> H+ + Sucrose 6-phosphate + UDP in the cytosol. Sucrose phosphate synthase (EC 2.4.1.14), encoded by WP_017305489.1.

Aromatic Compound degradation
- 4 H+ + Succinyl-CoA + Benzoate <-> Succinate + Benzoyl-CoA in the cytosol. Succinyl:benzoate CoA transferase, encoded by WP_017304505.1.
- 4-Hydroxybenzoate + Succinyl-CoA <-> Succinate + 4 hydroxybenoyl CoA in the cytosol. Succinyl:4-hydroxybenzoate CoA transferase, encoded by WP_017304505.1.

Sulfur Cysteine and methionine metabolism
- 8 H+ + Sulfite + 6 Reduced ferredoxin -> 3 H2O + Hydrogen sulfide + 6 Oxidized ferredoxin in the cytosol. Ferredoxin-sulfite reductase (EC 1.8.7.1), encoded by WP_017303791.1.

Cofactor and Prosthetic Group Metabolism
- Hydrogen peroxide + Reduced thioredoxin -> 2 H2O + Oxidized thioredoxin in the cytosol. Hydrogen peroxide reductase (thioredoxin) (EC 1.11.1.16), encoded by (WP_017303221.1 and WP_017305643.1) or (WP_017305643.1 and WP_017305790.1).

Aminosugar metabolism
- H2O + UDP-N-acetyl-D-glucosamine -> N-Acetyl-D-mannosamine + H+ + UDP in the cytosol. UDP-N-acetyl-D-glucosamine 2-epimerase (Hydrolysis) (EC 5.1.3.7), encoded by WP_017305536.1.

UREA CYCLE
- 2 H+ + H2O + Urea -> CO2 + 2 Ammonium in the cytosol. Urease (EC 3.5.1.5), encoded by WP_017302864.1 and WP_017303483.1 and WP_017304457.1 and WP_017304458.1 and WP_017305175.1 and WP_017306435.1 and WP_026080021.1.